Fructose and mannose metabolism - Photobacterium ganghwense
KEGG pathway pgh00051
Organism: Photobacterium ganghwense (Prokaryotes > Bacteria > other Gammaproteobacteria > Photobacterium)
Genes are placed on KEGG's reference pathway by orthology. The organism may not use every step.
Only part of this genome's gene assignments is listed here.
Class: Metabolism > Carbohydrate metabolism

## GDP-Man biosynthesis, Man => GDP-Man (module M01015, partly present)
(1) D-Mannose => D-Mannose 6-phosphate. Reaction R01326.
(2) D-Mannose 6-phosphate <=> D-Mannose 1-phosphate (R01818, EC 5.4.2.8). Catalysed by phosphomannomutase: FH974_18380.
(3) D-Mannose 1-phosphate => GDP-mannose. GTP + D-Mannose 1-phosphate <=> Diphosphate + GDP-mannose (R00885, EC 2.7.7.13). Catalysed by mannose-1-phosphate guanylyltransferase: FH974_06600.

## Further reactions
D-Fructose => D-Fructose 6-phosphate. ATP + D-Fructose <=> ADP + D-Fructose 6-phosphate (R00760, EC 2.7.1.4). Catalysed by fructokinase: FH974_21325.
D-Fructose 6-phosphate => D-Fructose 1,6-bisphosphate. ATP + D-Fructose 6-phosphate <=> ADP + D-Fructose 1,6-bisphosphate (R00756, EC 2.7.1.11). Catalysed by 6-phosphofructokinase 1: pfkA (FH974_00890).
D-Fructose 1,6-bisphosphate => D-Fructose 6-phosphate. D-Fructose 1,6-bisphosphate + H2O <=> D-Fructose 6-phosphate + Orthophosphate (R00762, EC 3.1.3.11). Catalysed by fructose-1,6-bisphosphatase II: glpX (FH974_00920); fructose-1,6-bisphosphatase I: fbp (FH974_14065).
D-Fructose 1,6-bisphosphate <=> D-Glyceraldehyde 3-phosphate. D-Fructose 1,6-bisphosphate <=> Glycerone phosphate + D-Glyceraldehyde 3-phosphate (R01068, EC 4.1.2.13). Catalysed by fructose-bisphosphate aldolase, class II: fbaA (FH974_02345).
D-Glyceraldehyde 3-phosphate <=> Glycerone phosphate (R01015, EC 5.3.1.1). Catalysed by triosephosphate isomerase (TIM): tpiA (FH974_00895).
D-Fructose 1-phosphate <=> Glycerone phosphate + D-Glyceraldehyde (R02568, EC 4.1.2.13). Catalysed by fructose-bisphosphate aldolase, class II: fbaA.
D-Fructose 1-phosphate => D-Fructose 1,6-bisphosphate. ATP + D-Fructose 1-phosphate <=> ADP + D-Fructose 1,6-bisphosphate (R13203, EC 2.7.1.56). Catalysed by 1-phosphofructokinase: pfkB (FH974_08965).
D-Fructose => D-Fructose 1-phosphate. Protein N(pi)-phospho-L-histidine + D-Fructose <=> Protein histidine + D-Fructose 1-phosphate (R03232, EC 2.7.1.202). Catalysed by fructose PTS system EIIBC or EIIC component: fruA (FH974_08960).
L-Rhamnulose => L-Rhamnulose 1-phosphate. ATP + L-Rhamnulose <=> ADP + L-Rhamnulose 1-phosphate (R03014, EC 2.7.1.5). Catalysed by rhamnulokinase: rhaB (FH974_23925).
L-Rhamnulose 1-phosphate => (S)-Lactaldehyde + Glycerone phosphate. L-Rhamnulose 1-phosphate <=> Glycerone phosphate + (S)-Lactaldehyde (R02263, EC 4.1.2.19). Catalysed by rhamnulose-1-phosphate aldolase: rhaD (FH974_23940).
D-Mannitol 1-phosphate <=> D-Fructose 6-phosphate. D-Mannitol 1-phosphate + NAD+ <=> D-Fructose 6-phosphate + NADH + H+ (R00758, EC 1.1.1.17). Catalysed by mannitol-1-phosphate 5-dehydrogenase: FH974_18310.
D-Mannitol 1-phosphate <=> Mannitol. D-Mannitol 1-phosphate + H2O <=> Mannitol + Orthophosphate (R02167, EC 3.1.3.22). Catalysed by mannitol-1-/sugar-/sorbitol-6-/2-deoxyglucose-6-phosphatase: hxpB (FH974_07070).
Mannitol => D-Mannitol 1-phosphate. Protein N(pi)-phospho-L-histidine + Mannitol <=> Protein histidine + D-Mannitol 1-phosphate (R02704, EC 2.7.1.197). Catalysed by mannitol PTS system EIICBA or EIICB component: FH974_18305.
